Pathway: Thiamine metabolism - Vreelandella sulfidaeris
KEGG pathway hsr00730
Organism: Vreelandella sulfidaeris (Prokaryotes > Bacteria > other Gammaproteobacteria > Vreelandella)
Derived from the reference map by orthology, which does not show that the pathway is active here.
Class: Metabolism > Metabolism of cofactors and vitamins

Thiamine salvage pathway, HMP/HET => TMP (module M00899, complete in this genome):
1) 5-(2-Hydroxyethyl)-4-methylthiazole => 4-Methyl-5-(2-phosphooxyethyl)thiazole. ATP + 5-(2-Hydroxyethyl)-4-methylthiazole <=> ADP + 4-Methyl-5-(2-phosphooxyethyl)thiazole (R04448, EC 2.7.1.50). Catalysed by hydroxyethylthiazole kinase: HSBAA_03460.
2) New starting compound: 4-Amino-5-hydroxymethyl-2-methylpyrimidine => 4-Amino-2-methyl-5-(phosphooxymethyl)pyrimidine. ATP + 4-Amino-5-hydroxymethyl-2-methylpyrimidine <=> ADP + 4-Amino-2-methyl-5-(phosphooxymethyl)pyrimidine (R03471, EC 2.7.1.49). Catalysed by hydroxymethylpyrimidine/phosphomethylpyrimidine kinase: thiD (HSBAA_64530), HSBAA_66820, HSBAA_66830.
3) 4-Amino-2-methyl-5-(phosphooxymethyl)pyrimidine => 4-Amino-5-hydroxymethyl-2-methylpyrimidine diphosphate. ATP + 4-Amino-2-methyl-5-(phosphooxymethyl)pyrimidine <=> ADP + 4-Amino-5-hydroxymethyl-2-methylpyrimidine diphosphate (R04509, EC 2.7.4.7). Catalysed by hydroxymethylpyrimidine/phosphomethylpyrimidine kinase: thiD, HSBAA_66820, HSBAA_66830.
4) 4-Amino-5-hydroxymethyl-2-methylpyrimidine diphosphate + 4-Methyl-5-(2-phosphooxyethyl)thiazole => Thiamin monophosphate. 4-Amino-5-hydroxymethyl-2-methylpyrimidine diphosphate + 4-Methyl-5-(2-phosphooxyethyl)thiazole <=> Diphosphate + Thiamin monophosphate (R03223, EC 2.5.1.3). Catalysed by thiamine-phosphate pyrophosphorylase: HSBAA_03440.

Thiamine biosynthesis, prokaryotes, AIR (+ DXP/tyrosine) => TMP/TPP (module M00127, partly present):
1) Sulfur-carrier protein => Adenylyl-[sulfur-carrier protein]. Reaction R07459. No gene is listed for this step.
2) Adenylyl-[sulfur-carrier protein] => Thiocarboxy-[sulfur-carrier protein]. Reaction R07461. No gene is listed for this step.
3) New starting compound: L-Tyrosine => Iminoglycine. Reaction R10246. No gene is listed for this step.
4) 1-Deoxy-D-xylulose 5-phosphate + Iminoglycine + Thiocarboxy-[sulfur-carrier protein] => 2-[(2R,5Z)-2-Carboxy-4-methylthiazol-5(2H)-ylidene]ethyl phosphate. 1-Deoxy-D-xylulose 5-phosphate + Iminoglycine + Thiocarboxy-[sulfur-carrier protein] <=> 2-[(2R,5Z)-2-Carboxy-4-methylthiazol-5(2H)-ylidene]ethyl phosphate + Sulfur-carrier protein + 2 H2O (R10247, EC 2.8.1.10). Catalysed by thiazole synthase: thiG (HSBAA_64240).
5) 2-[(2R,5Z)-2-Carboxy-4-methylthiazol-5(2H)-ylidene]ethyl phosphate => 2-(2-Carboxy-4-methylthiazol-5-yl)ethyl phosphate. Reaction R09977. No gene is listed for this step.
6) New starting compound: Aminoimidazole ribotide => 4-Amino-2-methyl-5-(phosphooxymethyl)pyrimidine. Aminoimidazole ribotide + S-Adenosyl-L-methionine <=> 4-Amino-2-methyl-5-(phosphooxymethyl)pyrimidine + 5'-Deoxyadenosine + L-Methionine + Formate + CO (R03472, EC 4.1.99.17). Catalysed by phosphomethylpyrimidine synthase: HSBAA_14940.
7) 4-Amino-2-methyl-5-(phosphooxymethyl)pyrimidine => 4-Amino-5-hydroxymethyl-2-methylpyrimidine diphosphate. Reaction R04509 (thiD, HSBAA_66820, HSBAA_66830), as in step 3 of module M00899.
8) 4-Amino-5-hydroxymethyl-2-methylpyrimidine diphosphate + 2-(2-Carboxy-4-methylthiazol-5-yl)ethyl phosphate => Thiamin monophosphate. 4-Amino-5-hydroxymethyl-2-methylpyrimidine diphosphate + 2-(2-Carboxy-4-methylthiazol-5-yl)ethyl phosphate <=> Thiamin monophosphate + Diphosphate + CO2 (R10712, EC 2.5.1.3). Catalysed by thiamine-phosphate pyrophosphorylase: HSBAA_03440.
9) Thiamin monophosphate => Thiamin diphosphate. ATP + Thiamin monophosphate <=> ADP + Thiamin diphosphate (R00617, EC 2.7.4.16). Catalysed by thiamine-monophosphate kinase: HSBAA_19630.

Further reactions:
- Thiamin monophosphate => Thiamine. Thiamin monophosphate + H2O <=> Thiamine + Orthophosphate (R02135, EC 3.1.3.100). Catalysed by ribosome biogenesis GTPase / thiamine phosphate phosphatase: rsgA (HSBAA_23430).
- Thiamin diphosphate => Thiamin monophosphate. Thiamin diphosphate + H2O <=> Thiamin monophosphate + Orthophosphate (R00615, EC 3.6.1.-). Catalysed by ribosome biogenesis GTPase / thiamine phosphate phosphatase: rsgA.
- Thiamin diphosphate => Thiamin triphosphate. Thiamin diphosphate + ADP <=> Thiamin triphosphate + AMP (R11319, EC 2.7.4.3). Catalysed by adenylate kinase: adk (HSBAA_52790).
- Thiamine => 4-Amino-5-hydroxymethyl-2-methylpyrimidine + 5-(2-Hydroxyethyl)-4-methylthiazole. Thiamine + H2O <=> 4-Amino-5-hydroxymethyl-2-methylpyrimidine + 5-(2-Hydroxyethyl)-4-methylthiazole + H+ (R02133, EC 3.5.99.2). Catalysed by thiaminase (transcriptional activator TenA): HSBAA_14960.
- 4-Amino-5-aminomethyl-2-methylpyrimidine => 4-Amino-5-hydroxymethyl-2-methylpyrimidine. 4-Amino-5-aminomethyl-2-methylpyrimidine + H2O <=> 4-Amino-5-hydroxymethyl-2-methylpyrimidine + Ammonia (R09993, EC 3.5.99.2). Catalysed by thiaminase (transcriptional activator TenA): HSBAA_14960.
- [Enzyme]-cysteine + L-Cysteine => [Enzyme]-S-sulfanylcysteine. [Enzyme]-cysteine + L-Cysteine <=> [Enzyme]-S-sulfanylcysteine + L-Alanine (R07460, EC 2.8.1.7). Catalysed by cysteine desulfurase: HSBAA_09140.

Modules complete in this genome:
- Thiamine salvage pathway, HMP/HET => TMP (M00899)
